A KEGG organism pathway
Organism: Aminobacter sp. MSH1 (Prokaryotes > Bacteria > Alphaproteobacteria > Aminobacter)
Projected from a reference pathway through KEGG orthologs, so not all of it need apply to this organism.

[Reaction sequence 1]
1. L-Glutamate => L-Glutamyl 5-phosphate. ATP + L-Glutamate <=> ADP + L-Glutamyl 5-phosphate (R00239, EC 2.7.2.11). Catalysed by glutamate 5-kinase: proB (CO731_01272).
2. L-Glutamyl 5-phosphate => L-Glutamate 5-semialdehyde. L-Glutamate 5-semialdehyde + Orthophosphate + NADP+ <=> L-Glutamyl 5-phosphate + NADPH + H+ (R03313, EC 1.2.1.41). Catalysed by glutamate-5-semialdehyde dehydrogenase: proA (CO731_01273).
3. L-Glutamate 5-semialdehyde <=> (S)-1-Pyrroline-5-carboxylate. L-Glutamate 5-semialdehyde <=> (S)-1-Pyrroline-5-carboxylate + H2O (R03314). Non-enzymatic.
4. (S)-1-Pyrroline-5-carboxylate <=> L-Proline. L-Proline + NADP+ <=> (S)-1-Pyrroline-5-carboxylate + NADPH + H+ (R01251, EC 1.5.1.2). Catalysed by pyrroline-5-carboxylate reductase: proC (CO731_04819).

[Reaction sequence 2]
1. L-Proline => (S)-1-Pyrroline-5-carboxylate. L-Proline + Quinone <=> (S)-1-Pyrroline-5-carboxylate + Hydroquinone (R01253, EC 1.5.5.2). Catalysed by RHH-type transcriptional regulator, proline utilization regulon repressor / proline dehydrogenase / delta 1-pyrroline-5-carboxylate dehydrogenase: putA (CO731_03048).
2. (S)-1-Pyrroline-5-carboxylate <=> L-Glutamate 5-semialdehyde. L-Glutamate 5-semialdehyde <=> (S)-1-Pyrroline-5-carboxylate + H2O (R03314). Non-enzymatic.
3. L-Glutamate 5-semialdehyde => L-Glutamate. L-Glutamate 5-semialdehyde + NADP+ + H2O <=> L-Glutamate + NADPH + H+ (R13148, EC 1.2.1.88). Catalysed by RHH-type transcriptional regulator, proline utilization regulon repressor / proline dehydrogenase / delta 1-pyrroline-5-carboxylate dehydrogenase: putA.

[Reaction sequence 3 (genes listed for only part of it)]
1. Putrescine => N-Acetylputrescine. Reaction R01156. No gene is listed for this step.
2. N-Acetylputrescine => N4-Acetylaminobutanal. N-Acetylputrescine + H2O + Oxygen <=> N4-Acetylaminobutanal + Ammonia + Hydrogen peroxide (R04025, EC 1.4.3.4). Catalysed by monoamine oxidase: CO731_03031, puo (CO731_00963).
3. N4-Acetylaminobutanal => 4-Acetamidobutanoate. N4-Acetylaminobutanal + NAD+ + H2O <=> 4-Acetamidobutanoate + NADH + H+ (R05050, EC 1.2.1.3). Catalysed by aldehyde dehydrogenase (NAD+): aldA (CO731_00458), betB_1 (CO731_01161), betB_3 (CO731_05188), ald_1 (CO731_02001).
4. 4-Acetamidobutanoate => 4-Aminobutanoate. Reaction R01987. No gene is listed for this step.

[Further reactions]
* Agmatine => Putrescine. Agmatine + H2O <=> Putrescine + Urea (R01157, EC 3.5.3.11). Catalysed by agmatinase: pah (CO731_00748), gbh_2 (CO731_04523), gbh_3 (CO731_04524), speB_1 (CO731_03935), speB_2 (CO731_05301).
* gamma-L-Glutamylputrescine => gamma-Glutamyl-gamma-aminobutyraldehyde. gamma-L-Glutamylputrescine + H2O + Oxygen <=> gamma-Glutamyl-gamma-aminobutyraldehyde + Ammonia + Hydrogen peroxide (R07415, EC 1.4.3.-). Catalysed by gamma-glutamylputrescine oxidase: puuB_1 (CO731_04797).
* (S)-1-Pyrroline-5-carboxylate <=> L-Proline. L-Proline + NAD+ <=> (S)-1-Pyrroline-5-carboxylate + NADH + H+ (R01248, EC 1.5.1.2). Catalysed by pyrroline-5-carboxylate reductase: proC.
* L-Ornithine => Putrescine. L-Ornithine <=> Putrescine + CO2 (R00670, EC 4.1.1.17). Catalysed by ornithine decarboxylase: ldc_1 (CO731_02174), ldc_2 (CO731_02767).
* 4-Guanidinobutanamide => 4-Guanidinobutanoate. 4-Guanidinobutanamide + H2O <=> 4-Guanidinobutanoate + Ammonia (R03180, EC 3.5.1.4). Catalysed by amidase: gatA_1 (CO731_02173), gatA_3 (CO731_05408), bbdA (CO731_05681).
* Octopine => L-Arginine. Octopine + H2O + Acceptor <=> L-Arginine + Pyruvate + Reduced acceptor (R12707). Catalysed by octopine oxidase subunit A: hcnB (CO731_00322); octopine oxidase subunit B: hcnC (CO731_00324).
* L-Arginine => 5-Guanidino-2-oxopentanoate. L-Arginine + Pyruvate <=> 5-Guanidino-2-oxopentanoate + L-Alanine (R08197, EC 2.6.1.84). Catalysed by arginine:pyruvate transaminase: aruH (CO731_02952).
* 4-Aminobutyraldehyde => 4-Aminobutanoate. 4-Aminobutyraldehyde + NADP+ + H2O <=> 4-Aminobutanoate + NADPH + H+ (R01986, EC 1.2.1.3). Catalysed by aldehyde dehydrogenase (NAD+): aldA, betB_1, betB_3, ald_1.
* 4-Aminobutyraldehyde => 4-Aminobutanoate. 4-Aminobutyraldehyde + NAD+ + H2O <=> 4-Aminobutanoate + NADH + H+ (R02549, EC 1.2.1.19, 1.2.1.3). Catalysed by aldehyde dehydrogenase (NAD+): aldA, betB_1, betB_3, ald_1; aminobutyraldehyde dehydrogenase: prr (CO731_02107).
* Putrescine => 4-Aminobutyraldehyde. Putrescine + Pyruvate <=> 4-Aminobutyraldehyde + L-Alanine (R08714, EC 2.6.1.113). Catalysed by putrescine---pyruvate transaminase: CO731_03013.
* Creatine => Urea + Sarcosine. Creatine + H2O <=> Sarcosine + Urea (R01566, EC 3.5.3.3). Catalysed by creatinase: CO731_00744.
* Creatinine <=> Creatine. Creatinine + H2O <=> Creatine (R01884, EC 3.5.2.10). Catalysed by creatinine amidohydrolase: crnA_1 (CO731_00743), crnA_2 (CO731_01974), crnA_3 (CO731_02649), crnA_4 (CO731_02950).
* Creatinine => N-Methylhydantoin. Creatinine + H2O <=> N-Methylhydantoin + Ammonia (R02922, EC 3.5.4.21). Catalysed by cytosine/creatinine deaminase: codA_1 (CO731_01967), codA_2 (CO731_05182), codA_3 (CO731_05409), codA_4 (CO731_05517).
* N-Methylhydantoin <=> N-Carbamoylsarcosine. ATP + N-Methylhydantoin + 2 H2O <=> ADP + Orthophosphate + N-Carbamoylsarcosine (R03187, EC 3.5.2.14). Catalysed by N-methylhydantoinase A: apc3_3 (CO731_00461), apc3_6 (CO731_04001); N-methylhydantoinase B: apc4_1 (CO731_00462), apc4_2 (CO731_04000).
* L-Glutamate 5-semialdehyde => L-Glutamate. L-Glutamate 5-semialdehyde + NAD+ + H2O <=> L-Glutamate + NADH + H+ (R00245, EC 1.2.1.88). Catalysed by RHH-type transcriptional regulator, proline utilization regulon repressor / proline dehydrogenase / delta 1-pyrroline-5-carboxylate dehydrogenase: putA.
* (S)-1-Pyrroline-5-carboxylate => L-Glutamate. (S)-1-Pyrroline-5-carboxylate + NAD+ + 2 H2O <=> L-Glutamate + NADH + H+ (R00707, EC 1.2.1.88). Catalysed by RHH-type transcriptional regulator, proline utilization regulon repressor / proline dehydrogenase / delta 1-pyrroline-5-carboxylate dehydrogenase: putA.
* L-1-Pyrroline-3-hydroxy-5-carboxylate => Hydroxyproline. Hydroxyproline + NAD+ <=> L-1-Pyrroline-3-hydroxy-5-carboxylate + NADH + H+ (R03291, EC 1.5.1.2). Catalysed by pyrroline-5-carboxylate reductase: proC.
* L-1-Pyrroline-3-hydroxy-5-carboxylate => Hydroxyproline. Hydroxyproline + NADP+ <=> L-1-Pyrroline-3-hydroxy-5-carboxylate + NADPH + H+ (R03293, EC 1.5.1.2). Catalysed by pyrroline-5-carboxylate reductase: proC.
* L-4-Hydroxyglutamate semialdehyde => L-erythro-4-Hydroxyglutamate. L-erythro-4-Hydroxyglutamate + NADH + H+ <=> L-4-Hydroxyglutamate semialdehyde + NAD+ + H2O (R05051, EC 1.2.1.88). Catalysed by RHH-type transcriptional regulator, proline utilization regulon repressor / proline dehydrogenase / delta 1-pyrroline-5-carboxylate dehydrogenase: putA.
* L-erythro-4-Hydroxyglutamate => (4R)-4-Hydroxy-2-oxoglutarate. L-erythro-4-Hydroxyglutamate + 2-Oxoglutarate <=> (4R)-4-Hydroxy-2-oxoglutarate + L-Glutamate (R05052, EC 2.6.1.1). Catalysed by aspartate aminotransferase: CO731_02511; aspartate aminotransferase: aspC_3 (CO731_05294).
* L-erythro-4-Hydroxyglutamate => (4R)-4-Hydroxy-2-oxoglutarate. D-Aspartate + (4R)-4-Hydroxy-2-oxoglutarate <=> Oxaloacetate + L-erythro-4-Hydroxyglutamate (R05053, EC 2.6.1.21). Catalysed by D-alanine transaminase: dat (CO731_03395).
* L-1-Pyrroline-3-hydroxy-5-carboxylate => L-erythro-4-Hydroxyglutamate. L-1-Pyrroline-3-hydroxy-5-carboxylate + NAD+ + 2 H2O <=> L-erythro-4-Hydroxyglutamate + NADH + H+ (R04444, EC 1.2.1.88). Catalysed by RHH-type transcriptional regulator, proline utilization regulon repressor / proline dehydrogenase / delta 1-pyrroline-5-carboxylate dehydrogenase: putA.
* L-1-Pyrroline-3-hydroxy-5-carboxylate => L-erythro-4-Hydroxyglutamate. L-1-Pyrroline-3-hydroxy-5-carboxylate + NADP+ + 2 H2O <=> L-erythro-4-Hydroxyglutamate + NADPH + H+ (R04445, EC 1.2.1.88). Catalysed by RHH-type transcriptional regulator, proline utilization regulon repressor / proline dehydrogenase / delta 1-pyrroline-5-carboxylate dehydrogenase: putA.
* L-Proline <=> D-Proline (R01255, EC 5.1.1.4). Catalysed by proline racemase: CO731_01052.
* Peptide => L-Proline. Peptide + H2O <=> L-Proline + Peptide (R00135, EC 3.4.11.5). Catalysed by proline iminopeptidase: pip (CO731_04240).
* cis-3-Hydroxy-L-proline => 1-Pyrroline-2-carboxylate. cis-3-Hydroxy-L-proline <=> 1-Pyrroline-2-carboxylate + H2O (R11625, EC 4.2.1.171). Catalysed by cis-L-3-hydroxyproline dehydratase: ykfB (CO731_04096).

[Compounds on the reference map, across all species]
Peptide; S-Adenosyl-L-methionine; Pyruvate; L-Glutamate; Glyoxylate; L-Arginine; L-Ornithine; Urea; Putrescine; L-Proline; Agmatine; Sarcosine; p-Coumaroyl-CoA; Creatine; Spermidine; 4-Aminobutanoate; Feruloyl-CoA; 5-Aminopentanoate; N-Carbamoylputrescine; L-Aspartate 4-semialdehyde; Nitric oxide; 4-Aminobutyraldehyde; Guanidinoacetate; Spermine; D-Proline; Creatinine; Homocarnosine; 1,3-Diaminopropane; 4-Guanidinobutanoate; N-Carbamoylsarcosine; 5-Amino-2-oxopentanoic acid; S-Adenosylmethioninamine; Hydroxyproline; L-Glutamate 5-semialdehyde; N-Acetyl-L-glutamate 5-semialdehyde; Nopaline; Phosphocreatine; N-Methylhydantoin; 4-Guanidinobutanal; N-Acetylputrescine; 4-Acetamidobutanoate; 4-Guanidinobutanamide; Phosphoguanidinoacetate; L-Glutamyl 5-phosphate; N2-Succinyl-L-arginine; Norspermidine; N2-Succinyl-L-ornithine; 1-Pyrroline-2-carboxylate; 5-Guanidino-2-oxopentanoate; (S)-1-Pyrroline-5-carboxylate; Octopine; L-1-Pyrroline-3-hydroxy-5-carboxylate; trans-3-Hydroxy-L-proline; N-Succinyl-L-glutamate; N-Succinyl-L-glutamate 5-semialdehyde; N(omega)-Hydroxyarginine; N4-Acetylaminobutanal; L-4-Hydroxyglutamate semialdehyde; L-Arginine phosphate; (4R)-4-Hydroxy-2-oxoglutarate; L-erythro-4-Hydroxyglutamate; Feruloylputrescine; gamma-L-Glutamylputrescine; gamma-Glutamyl-gamma-aminobutyraldehyde; 4-(L-gamma-Glutamylamino)butanoate; Carboxyspermidine; Carboxynorspermidine; p-Coumaroylputrescine; cis-3-Hydroxy-L-proline

The pathway described above: Arginine and proline metabolism - Aminobacter sp. MSH1
KEGG pathway amih00330
Class: Metabolism > Amino acid metabolism

[Modules complete in this genome]
* Proline biosynthesis, glutamate => proline (M00015)
* Proline degradation, proline => glutamate (M00970)

[Related pathways]
* Citrate cycle (TCA cycle); Arginine biosynthesis; Alanine, aspartate and glutamate metabolism; Glycine, serine and threonine metabolism; Cysteine and methionine metabolism; Lysine degradation; beta-Alanine metabolism; D-Amino acid metabolism; Glutathione metabolism; Glyoxylate and dicarboxylate metabolism; Butanoate metabolism; Pantothenate and CoA biosynthesis
